L-isoleucine biosynthesis in Planctomicrobium piriforme

Class: Amino-acid biosynthesis. Proteins placed by automatic annotation (unreviewed entries).

Sub-pathway: 2-oxobutanoate from L-threonine
Step 1 of 1: threonine ammonia-lyase (EC 4.3.1.19). Genes: ilvA (SAMN05421753_101521, A0A1I3BLG7)
  L-threonine = 2-oxobutanoate + NH4(+) [RHEA:22108]

Sub-pathway: 2-oxobutanoate from pyruvate
Step 1 of 3: (R)-citramalate synthase (EC 2.3.3.21). Genes: SAMN05421753_121100 (A0A1I3RTI9)
  pyruvate + acetyl-CoA + H2O = (3R)-citramalate + CoA + H(+) [RHEA:19045]

Sub-pathway: L-isoleucine from 2-oxobutanoate
Step 1 of 4: acetolactate synthase (EC 2.2.1.6). Genes: SAMN05421753_10463 (A0A1I3E3N7), SAMN05421753_12519 (A0A1I3SQ44)
  2 pyruvate + H(+) = (2S)-2-acetolactate + CO2 [RHEA:25249]
Step 2 of 4: ketol-acid reductoisomerase (NADP(+)) (EC 1.1.1.86); ketol-acid reductoisomerase [NAD(P)(+)] (EC 1.1.1.383). Genes: ilvC (SAMN05421753_12520, A0A1I3SNL1)
  (2R)-2,3-dihydroxy-3-methylbutanoate + NADP(+) = (2S)-2-acetolactate + NADPH + H(+) [RHEA:22068]
  (2R,3R)-2,3-dihydroxy-3-methylpentanoate + NADP(+) = (S)-2-ethyl-2-hydroxy-3-oxobutanoate + NADPH + H(+) [RHEA:13493]
Step 3 of 4: dihydroxy-acid dehydratase (EC 4.2.1.9). Genes: ilvD (SAMN05421753_11483, A0A1I3MR52)
  (2R,3R)-2,3-dihydroxy-3-methylpentanoate = (S)-3-methyl-2-oxopentanoate + H2O [RHEA:27694]
  (2R)-2,3-dihydroxy-3-methylbutanoate = 3-methyl-2-oxobutanoate + H2O [RHEA:24809]
Step 4 of 4: branched-chain-amino-acid transaminase (EC 2.6.1.42). Genes: ilvE (SAMN05421753_101109, A0A1I3AY36)
  L-valine + 2-oxoglutarate = 3-methyl-2-oxobutanoate + L-glutamate [RHEA:24813]
  L-leucine + 2-oxoglutarate = 4-methyl-2-oxopentanoate + L-glutamate [RHEA:18321]
  L-isoleucine + 2-oxoglutarate = (S)-3-methyl-2-oxopentanoate + L-glutamate [RHEA:24801]
